A KEGG organism pathway
Organism: Thauera humireducens Piv1 (Prokaryotes > Bacteria > Betaproteobacteria > Thauera)
The steps and any description are KEGG's general ones. This genome's genes are matched to them by orthology.

[Reactions]
- 2-Amino-3-carboxymuconate semialdehyde => 2-Aminomuconate semialdehyde. 2-Amino-3-carboxymuconate semialdehyde <=> 2-Aminomuconate semialdehyde + CO2 (R04323, EC 4.1.1.45). Catalysed by aminocarboxymuconate-semialdehyde decarboxylase: C4PIVTH_4372.
- 2-Aminomuconate semialdehyde => 2-Aminomuconate. 2-Aminomuconate semialdehyde + NAD+ + H2O <=> 2-Aminomuconate + H+ + NADH (R03889, EC 1.2.1.32). Catalysed by aminomuconate-semialdehyde/2-hydroxymuconate-6-semialdehyde dehydrogenase: dmpC (C4PIVTH_2806).
- 3-Hydroxyanthranilate => Cinnavalininate. 2 3-Hydroxyanthranilate + 4 Oxygen <=> Cinnavalininate + 2 Superoxide + 2 Hydrogen peroxide + 2 H+ (R02670, EC 1.11.1.21). Catalysed by catalase-peroxidase: katG (C4PIVTH_2466), katG (C4PIVTH_2594).
- (Indol-3-yl)acetamide => Indole-3-acetate. (Indol-3-yl)acetamide + H2O <=> Indole-3-acetate + Ammonia (R03096, EC 3.5.1.4). Catalysed by amidase: amiE (C4PIVTH_0995), C4PIVTH_4222.
- 2-Oxoadipate => Glutaryl-CoA. 2-Oxoadipate + CoA + NAD+ <=> Glutaryl-CoA + CO2 + NADH + H+ (R01933, EC 1.2.1.-). Catalysed by dihydrolipoyl dehydrogenase: lpd (C4PIVTH_0030), C4PIVTH_2624, odhL (C4PIVTH_3347); 2-oxoglutarate dehydrogenase E2 component (dihydrolipoamide succinyltransferase): sucB (C4PIVTH_3346).
- Crotonoyl-CoA => (S)-3-Hydroxybutanoyl-CoA. (S)-3-Hydroxybutanoyl-CoA <=> Crotonoyl-CoA + H2O (R03026, EC 4.2.1.17). Catalysed by enoyl-CoA hydratase: paaF (C4PIVTH_0623), paaF (C4PIVTH_4332); 3-hydroxyacyl-CoA dehydrogenase / enoyl-CoA hydratase / 3-hydroxybutyryl-CoA epimerase: C4PIVTH_0750.
- (S)-3-Hydroxybutanoyl-CoA => Acetoacetyl-CoA. (S)-3-Hydroxybutanoyl-CoA + NAD+ <=> Acetoacetyl-CoA + NADH + H+ (R01975, EC 1.1.1.35). Catalysed by 3-hydroxyacyl-CoA dehydrogenase / enoyl-CoA hydratase / 3-hydroxybutyryl-CoA epimerase: C4PIVTH_0750.
- Acetoacetyl-CoA => Acetyl-CoA. 2 Acetyl-CoA <=> CoA + Acetoacetyl-CoA (R00238, EC 2.3.1.9). Catalysed by acetyl-CoA C-acetyltransferase: pcaF (C4PIVTH_0751), atoB (C4PIVTH_0889), bktB (C4PIVTH_3454).

Name of this pathway: Tryptophan metabolism - Thauera humireducens Piv1
KEGG pathway thau00380
Class: Metabolism > Amino acid metabolism
